superpathway of phospholipid biosynthesis II (plants)

Organism: Zea mays Il14H
Source: MaizeGDB_E2P2_Il14H E2P2 pathway table (computationally predicted pathway/genome database)

Identifier: PHOSLIPSYN2-PWY
Synonyms: phosphoglyceride biosynthesis
Pathway class: Phospholipid Biosynthesis
Evidence in the reference record: author statement

Summary (from the reference record of this pathway):
Phospholipids are the major structural components of biological membranes. Some phospholipids (i.e. phosphatidylinositol) also serve as important lipid-signaling molecules. In plants, phospholipids predominate extra-chloroplast membranes including the plasma membrane, mitochondria membrane, endoplasmic reticulum, and microsomal membrane, with phosphatidylcholine and phosphatidylethanolamine being the major constituents. On the other hand, glycolipids predominate chloroplast envolope and thylakoid membranes. Phosphatidylglycerol is the only phospholipid found in chloroplast thylakoids, and is critical for the structural and functional integrity of the thylakoid membranes. Phospholipids are mostly synthesized in the endoplasmic reticulum membrane. Once synthesized, they are transported to other phospholipid containing membranes. However, genetic and biochemical evidence has demonstrated that phosphatidylglycerol can be synthesized in the plastids[PMID 16774646]. In addition, mitochondria also contain enzymes for phospholipid synthesis, thus we cannot rule out the possibility that phospholipids can be synthesized there.

Steps:
1. a CDP-diacylglycerol + L-serine => CMP + a phosphatidylserine + H+ (EC 2.7.8.8; PHOSPHASERSYN-RXN)
   enzyme: CDP-diacylglycerol--serine O-phosphatidyltransferase, encoded by Zm00028ab017210, Zm00028ab050250, Zm00028ab128860, Zm00028ab179950, Zm00028ab302920, Zm00028ab343510, Zm00028ab351970, Zm00028ab396320
2. a phosphatidylethanolamine + L-serine <=> a phosphatidylserine + ethanolamine (EC 2.7.8.29; RXN-1382)
   no enzyme is linked to this step in the database
3. a CDP-diacylglycerol + myo-inositol => a 1-phosphatidyl-1D-myo-inositol + CMP + H+ (EC 2.7.8.11; 2.7.8.11-RXN)
   enzyme: CDP-diacylglycerol--inositol 3-phosphatidyltransferase, encoded by Zm00028ab281260, Zm00028ab400020

Genes (10): Zm00028ab017210, Zm00028ab050250, Zm00028ab128860, Zm00028ab179950, Zm00028ab302920, Zm00028ab343510, Zm00028ab351970, Zm00028ab396320, Zm00028ab281260, Zm00028ab400020
